Protein modification > hydroxylation
Malus domestica, MapMan bin assignment (PLAZA 5.0)

Identifier: 18.9
Parent bin: Protein modification
Child terms with annotated genes: Protein modification > hydroxylation > prolyl hydroxylase (14)

Protein modification > hydroxylation > prolyl hydroxylase (14):
MD02G1123600, MD02G1182100, MD04G1030700, MD05G1096100, MD07G1273300, MD08G1008100, MD09G1043000, MD10G1102300, MD13G1176400, MD15G1007000, MD15G1237500, MD15G1293300, MD16G1178200, MD17G1044500
